A KEGG organism pathway
Organism: Nannocystis pusilla (Prokaryotes > Bacteria > Myxococcota > Nannocystis)
The steps and any description are KEGG's general ones. This genome's genes are matched to them by orthology.
Only part of this genome's gene assignments is listed here.

Reactions:
- Acetate <=> Acetyl-CoA. ATP + Acetate + CoA <=> AMP + Diphosphate + Acetyl-CoA (R00235, EC 6.2.1.1). Catalysed by acetyl-CoA synthetase: acs (ACN3NA_25025).

Name of this pathway: Methane metabolism - Nannocystis pusilla
KEGG pathway npb00680
Class: Metabolism > Energy metabolism

Methane is metabolized principally by methanotrophs and methanogens in the global carbon cycle. Methanotrophs consume methane as the only source of carbon, while methanogens produce methane as a metabolic byproduct. Methylotrophs, which are microorganisms that can obtain energy for growth by oxidizing one-carbon compounds, such as methanol and methane, are situated between methanotrophs and methanogens. Methanogens can obtain energy for growth by converting a limited number of substrates to methane under anaerobic conditions. Three types of methanogenic pathways are known: CO2 to methane, methanol to methane, and acetate to methane. Methanogens use 2-mercaptoethanesulfonate (CoM; coenzyme M) as the terminal methyl carrier in methanogenesis and have four enzymes for CoM biosynthesis. Coenzyme B-Coenzyme M heterodisulfide reductase (Hdr), requiring for the final reaction steps of methanogenic pathway, is divided into two types: cytoplasmic HdrABC in most methanogens and membrane-bound HdrED in Methanosarcina species. In methanotrophs and methyltrophs methane is oxidized to form formaldehyde, which is at the diverging point for further oxidation to CO2 for energy source and assimilation for biosynthesis. There are three pathways that convert formaldehyde to C2 or C3 compounds: serine pathway, ribulose monophosphate pathway, and xylulose monophosphate pathway. The first two pathways are found in prokaryotes and the third is found in yeast. As a special case of methylotrophs, various amines can be used as carbon sources in trimethylamine metabolism.
